GMP biosynthesis via salvage pathway in Citrobacter koseri ATCC BAA-895

Class: Purine metabolism. Proteins placed by automatic annotation (unreviewed entries).

Member: inosine kinase (EC 2.7.1.73). Genes: gsk (CKO_02672, A8AJW6)
  inosine + ATP = IMP + ADP + H(+) [RHEA:21140]
  guanosine + ATP = GMP + ADP + H(+) [RHEA:27710]
